Cellulose degradation in Sporothrix brasiliensis 5110

Class: Glycan metabolism. Proteins placed by automatic annotation (unreviewed entries).

Other members. Genes: SPBR_04070 (A0A0C2F4H7), SPBR_05626 (A0A0C2FS63), SPBR_08916 (A0A0C2ILI9), SPBR_06539 (A0A0C2IN79), SPBR_06584 (A0A0C2IR07), SPBR_06722 (A0A0C2IVS0)
